(R)-mevalonate biosynthesis in Methanocaldococcus infernus ME

Class: Metabolic intermediate biosynthesis. Proteins placed by automatic annotation (unreviewed entries).

Sub-pathway: (R)-mevalonate from acetyl-CoA
Step 3 of 3: hydroxymethylglutaryl-CoA reductase (NADPH) (EC 1.1.1.34). Genes: Metin_1136 (D5VT87)
  (R)-mevalonate + 2 NADP(+) + CoA = (3S)-3-hydroxy-3-methylglutaryl-CoA + 2 NADPH + 2 H(+) [RHEA:15989]
